Glycerophospholipid metabolism in Wolbachia sp. subsp. Drosophila simulans (strain wRi)
Subsystem of Path2Models BMID000000141923, a genome-scale metabolic model of Wolbachia sp. subsp. Drosophila simulans (strain wRi). It holds 14 reactions and 20 genes.
The model assigns no subsystems; reactions are grouped by the KEGG pathway of their KEGG reaction, so a group may be only a fragment of its pathway. Arrows are two-way because the pipeline did not curate directions.

1. CDP-diacylglycerol:L-serine 3-phosphatidyltransferase (MNXR58187_i), EC 2.7.8.8
   H(+) + CMP + 3-sn-phosphatidyl-L-serine ⇌ a CDP-diacylglycerol + L-serine  (intracellular)
   Genes: WRi_010810 or MetaCyc_GHAN_1017_MONOMER
   KEGG R01800

2. CTP:phosphatidate cytidyltransferase (MNXR5890_i), EC 2.7.7.41
   H(+) + diphosphate(3-) + a CDP-diacylglycerol ⇌ H(+) + a 1,2-diacylglycerol-3-phosphate + CTP(3-)  (intracellular)
   Genes: WRi_003410 or MetaCyc_GHAN_317_MONOMER
   KEGG R01799

3. acyl-CoA:1-acyl-sn-glycerol-3-phosphate 2-O-acyltransferase (MNXR7806_i), EC 2.3.1.51
   a 1,2-diacylglycerol-3-phosphate + CoA ⇌ 1-acyl-sn-glycerol 3-phosphate + acyl-CoA  (intracellular)
   Genes: WRi_009890 or MetaCyc_GHAN_928_MONOMER
   KEGG R02241

4. acyl-CoA:sn-glycerol-3-phosphate 1-O-acyltransferase (MNXR6027_i), EC 2.3.1.15
   CoA + 1-acyl-sn-glycerol 3-phosphate ⇌ acyl-CoA + sn-glycerol 3-phosphate(2-)  (intracellular)
   Genes: WRi_009340 or WRi_010780 or MetaCyc_GHAN_879_MONOMER
   KEGG R00851

5. sn-Glycerol-3-phosphate:NAD+ 2-oxidoreductase (MNXR2438_i), EC 1.1.1.261, 1.1.1.8, 1.1.1.94
   H(+) + NADH(2-) + glycerone phosphate ⇌ sn-glycerol 3-phosphate(2-) + NAD(+)  (intracellular)
   Genes: WRi_007450
   KEGG R00842

6. sn-Glycerol-3-phosphate:NADP+ 2-oxidoreductase (MNXR2439_i), EC 1.1.1.261, 1.1.1.94
   H(+) + NADPH + glycerone phosphate ⇌ NADP(+) + sn-glycerol 3-phosphate(2-)  (intracellular)
   Genes: WRi_007450 or MetaCyc_GHAN_700_MONOMER
   KEGG R00844

7. Phosphatidylglycerophosphate phosphohydrolase (MNXR56093_i), EC 3.1.3.27
   H2O + 3-(3-sn-phosphatidyl)-sn-glycerol 1-phosphate ⇌ sn-glycerol 3-phosphate(2-) + phosphate  (intracellular)
   Genes: WRi_007460 or MetaCyc_GHAN_701_MONOMER
   KEGG R02029

8. CDP-diacylglycerol:sn-glycerol-3-phosphate 3-phosphatidyltransferase (MNXR1099_i), EC 2.7.8.5
   H(+) + CMP + 3-(3-sn-phosphatidyl)-sn-glycerol 1-phosphate ⇌ a CDP-diacylglycerol + sn-glycerol 3-phosphate(2-)  (intracellular)
   Genes: WRi_002580 or MetaCyc_GHAN_237_MONOMER
   KEGG R01801

9. sn-Glycerol-1-phosphate:NADP 2-oxidoreductase (MNXR6571_i), EC 1.1.1.261
   H(+) + NADPH + glycerone phosphate ⇌ sn-glycerol 1-phosphate(2-) + NADP(+)  (intracellular)
   Genes: MetaCyc_GHAN_588_MONOMER
   KEGG R05680

10. ATP:1,2-diacylglycerol 3-phosphotransferase (MNXR1417_i), EC 2.7.1.107
   H(+) + a 1,2-diacylglycerol-3-phosphate + ADP ⇌ ATP + 1,2-diacyl-sn-glycerol  (intracellular)
   Genes: WRi_011390 or MetaCyc_GHAN_1073_MONOMER
   KEGG R02240

11. 1,2-diacyl-sn-glycerol 3-phosphate phosphohydrolase (MNXR4097_i), EC 3.1.3.4, 3.1.3.81
   1,2-diacyl-sn-glycerol + phosphate ⇌ a 1,2-diacylglycerol-3-phosphate + H2O  (intracellular)
   Genes: WRi_011390
   KEGG R02239

12. CTP:1,2-diacyl-sn-glycerol 3-phosphotransferase (MNXR61271_i), EC 2.7.1.174
   H(+) + a 1,2-diacylglycerol-3-phosphate + CDP ⇌ 1,2-diacyl-sn-glycerol + CTP(3-)  (intracellular)
   Genes: WRi_011390
   KEGG R09944

13. L-1-phosphatidylethanolamine:L-serine phosphatidyltransferase (MNXR57369_i), EC 2.7.8.29
   ethanolamine + 3-sn-phosphatidyl-L-serine ⇌ sn-glycero-3-phosphoethanolamine zwitterion + L-serine  (intracellular)
   Genes: WRi_010820
   KEGG R07376

14. Phsophatidyl-L-serine carboxy-lyase (MNXR56304_i), EC 4.1.1.65
   H(+) + 3-sn-phosphatidyl-L-serine ⇌ CO(2) + sn-glycero-3-phosphoethanolamine zwitterion  (intracellular)
   Genes: WRi_010820 or MetaCyc_GHAN_1018_MONOMER
   KEGG R02055

Genes: WRi_010810, MetaCyc_GHAN_1017_MONOMER, WRi_009890, MetaCyc_GHAN_928_MONOMER, WRi_009340, WRi_010780, MetaCyc_GHAN_879_MONOMER, WRi_011390, MetaCyc_GHAN_1073_MONOMER, WRi_007450, MetaCyc_GHAN_700_MONOMER, WRi_007460, MetaCyc_GHAN_701_MONOMER, WRi_003410, MetaCyc_GHAN_317_MONOMER, WRi_010820, MetaCyc_GHAN_1018_MONOMER, WRi_002580, MetaCyc_GHAN_237_MONOMER, MetaCyc_GHAN_588_MONOMER